Organism: Zoysia japonica ssp. nagirizaki
Source: MapMan bin assignment (PLAZA 5.0)

Genes assigned to this bin (2):
- Zjn_sc00004.1.g00580.1.sm.mkhc
- Zjn_sc00049.1.g03440.1.sm.mkhc

MapMan bin: RNA biosynthesis > RNA polymerase II-dependent transcription > transcription initiation > TFIIe basal transcription factor heterodimer > subunit beta
Identifier: 15.3.3.3.2
Parent bin: RNA biosynthesis > RNA polymerase II-dependent transcription > transcription initiation > TFIIe basal transcription factor heterodimer
